D-mannose degradation

Organism: Citrus sinensis
Source: SweetorangeCyc enzyme list, placed on PMN pathways by enzyme name (computationally predicted pathway/genome database)

Reaction steps:
1. an [HPr protein]-Nπ-phospho-L-histidine [in] + D-mannopyranose [out] => D-mannopyranose 6-phosphate [in] + an [HPr]-L-histidine [in] (EC 2.7.1.191; TRANS-RXN-165; location: inner membrane (sensu Gram-negative Bacteria))
   no enzyme is linked to this step in the database
2. D-mannopyranose 6-phosphate <=> β-D-fructofuranose 6-phosphate (EC 5.3.1.8; MANNPISOM-RXN)
   enzyme: mannose-6-phosphate isomerase, encoded by ORANGE1.1G014147M.G, ORANGE1.1G013464M.G

Genes (2): ORANGE1.1G014147M.G, ORANGE1.1G013464M.G

Identifier: MANNCAT-PWY
Pathway class: D-Mannose-Degradation
Linked pathways: β-D-fructofuranose 6-phosphate -> glycolysis II (from fructose 6-phosphate)
Evidence in the reference record: experimental

Summary (from the reference record of this pathway):
Note: The existence of this pathway has been computationally predicted in more than one plant species. The set of predicted target species can be identified by clicking on the computer icon in the upper right corner of the pathway page and reading the CURATOR11 references. Preliminary reviews by PMN curators, based on various criteria, indicate that the pathway might be relevant in the predicted target species. Nevertheless, experimental evidence to support the existence of this pathway in these species was not found through a literature scan. General Information: There is no convincing evidence for the occurence of free mannose in plants other than during the breakdown of reserve mannans of seeds and the storage mannans of certain vegetative organs. Release of free mannose from storage polymers requires the cooperative activity of α-glycosidases, β-mannanases and β-mannosidases (for review, see ). Nevertheless, D-mannose is a common constituent of carbohydrates and glycoproteins in the cell wall. Following a study of two hexokinases (HKs) in spinach (hexokinases I and II), which were shown to have very low apparent Km values for mannose and high mannokinase activity, it was postulated that those enzymes might contribute to an apparent lack of free mannose in green leaves. In general, mannose is transported into the cell and phosphorylated by HK with an efficiency comparable to glucose. However, the metabolism of α-D-mannose 6-phosphate by either hexose phosphate isomerase (as depicted in this pathway; EC 5.3.1.8) or hexose-6-phosphate dehydrogenase is inefficient (for review, see [PMID 7827498]).
